Wighteone and luteone biosynthesis

Organism: Actinidia chinensis
Source: Plant Reactome R-ACH-1119472; GO: flavonoid phytoalexin biosynthetic process (GO:0009716)

Inferred computationally, by protein orthology, from the curated rice pathway; names of forms and residue numbers follow that pathway's proteins.

Parent pathway: Secondary metabolism

Steps, following the curated links (steps without a link are placed after those that make their inputs):

(1) genistein+dimethylallyl-PP->lupiwighteone+diphosphate
Inputs: genistein + DMAPP
Outputs: lupiwighteone + PPi
Takes place in: cytosol
Where:
  DMAPP = prenyl diphosphate
Leads to: step 2, step 3

(2) genistein+dimethylallyl-PP->isowighteone+diphosphate
Inputs: genistein + DMAPP
Outputs: isowighteone + PPi
Takes place in: cytosol
Leads to: step 3

(3) genistein+dimethylallyl-PP->wighteone+diphosphate
Inputs: genistein + DMAPP
Outputs: wighteone + PPi
Takes place in: cytosol

(4) 2'-hydroxygenistein+dimethylallyl-PP->luteone+diphosphate
Inputs: 2'-hydroxygenistein + DMAPP
Outputs: luteone + PPi
Takes place in: cytosol

(5) 2'-hydroxygenistein+dimethylallyl-PP->phaseoluteone+diphosphate
Inputs: 2'-hydroxygenistein + DMAPP
Outputs: phaseoluteone + PPi
Takes place in: cytosol